Organism: Candidatus Brocadia sapporoensis. Proteins placed by automatic annotation (unreviewed entries).

Sub-pathway: acetyl-CoA from acetate
Step 1 of 2: acetate kinase (EC 2.7.2.1). Genes: ackA (BIY37_05225, A0A1V6M0W7)
  acetate + ATP = acetyl phosphate + ADP [RHEA:11352]
Step 2 of 2: phosphate acetyltransferase (EC 2.3.1.8). Genes: BIY37_05220 (A0A1V6M0Z5)
  acetyl-CoA + phosphate = acetyl phosphate + CoA [RHEA:19521]

Pathway: acetyl-CoA biosynthesis (metabolic intermediate biosynthesis) in Candidatus Brocadia sapporoensis.
